Organism: Atopobium deltae. Proteins placed by automatic annotation (unreviewed entries).

Member: dTDP-4-dehydrorhamnose 3,5-epimerase (EC 5.1.3.13). Genes: HMPREF3192_00200 (A0A133XX87)
  dTDP-4-dehydro-6-deoxy-alpha-D-glucose = dTDP-4-dehydro-beta-L-rhamnose [RHEA:16969]

Pathway: dTDP-L-rhamnose biosynthesis (carbohydrate biosynthesis) in Atopobium deltae.
